MapMan bin: Chromatin organisation > chromatin structure > DNA wrapping > histone (H2A)
Species: Gossypium hirsutum
Database: MapMan bin assignment (PLAZA 5.0)
Identifier: 12.1.1.1
Parent bin: Chromatin organisation > chromatin structure > DNA wrapping

Genes assigned to this bin (50):
Gohir.1Z085200, Gohir.1Z085501, Gohir.1Z085702, Gohir.A01G219700, Gohir.A01G219800, Gohir.A01G219900, Gohir.A02G123700, Gohir.A04G022800, Gohir.A05G124400, Gohir.A07G208100, Gohir.A08G000169, Gohir.A08G000173, Gohir.A08G020300, Gohir.A08G044400, Gohir.A08G071500, Gohir.A08G184200, Gohir.A08G187600, Gohir.A08G209000, Gohir.A08G213000, Gohir.A09G084700, Gohir.A11G126300, Gohir.A11G260400, Gohir.A11G266600, Gohir.A12G039550, Gohir.A13G142000,
Gohir.A13G172300, Gohir.A13G198200, Gohir.D01G208800, Gohir.D01G208900, Gohir.D03G065900, Gohir.D04G139500, Gohir.D05G125400, Gohir.D05G364700, Gohir.D07G214100, Gohir.D08G010700, Gohir.D08G010800, Gohir.D08G030900, Gohir.D08G054100, Gohir.D08G079700, Gohir.D08G202700, Gohir.D08G205900, Gohir.D08G225900, Gohir.D08G230000, Gohir.D09G084600, Gohir.D11G131900, Gohir.D11G270700, Gohir.D11G276900, Gohir.D13G027601, Gohir.D13G146700, Gohir.D13G203700
